Organism: Dioscorea dumetorum
Source: MapMan bin assignment (PLAZA 5.0)

Genes assigned to this bin (3):
- DDU512G0055
- DDU727G0020
- DDU728G0013

MapMan bin: Protein translocation > peroxisome > importomer translocation system > cargo-receptor docking complex > component Pex14
Identifier: 23.4.1.2.2
Parent bin: Protein translocation > peroxisome > importomer translocation system > cargo-receptor docking complex
